One subsystem of EMBL GEMs Pleomorphomonas koreensis DSM 23070, a genome-scale metabolic model of Pleomorphomonas koreensis DSM 23070: 6 reactions and 7 genes.
The model file names no subsystems; reactions are grouped by the subsystem or pathway that their identifiers have in BiGG, VMH, KEGG or MetaCyc, so a group may be only a fragment of its pathway.

reaction | equation | compartment | EC | gene rule | PMID
Glutaminase | L-Glutamine + H2O → L-Glutamate + Ammonium | periplasm | 6.3.5.5 | WP_026783046.1 | -
Glutamine synthetase | ATP + L-Glutamate + Ammonium → ADP + L-Glutamine + H+ + Phosphate | cytosol | 6.3.1.2 | WP_026782075.1 or WP_026785123.1 | -
Glutaminase | L-Glutamine + H2O → L-Glutamate + Ammonium | cytosol | 6.3.5.5 | WP_026783046.1 | -
Glutamate dehydrogenase  NAD | L-Glutamate + H2O + NAD+ → 2-Oxoglutarate + H+ + NADH + Ammonium | cytosol | 1.4.1.4 | WP_036791562.1 | -
Glutamate dehydrogenase (NADP) | L-Glutamate + H2O + NADP+ ⇌ 2-Oxoglutarate + H+ + NADPH + Ammonium | cytosol | 1.4.1.4 | WP_084798673.1 | -
Glutamate synthase (NADPH) | 2-Oxoglutarate + L-Glutamine + H+ + NADPH → 2 L-Glutamate + NADP+ | cytosol | 1.4.1.13 | WP_026783906.1 and WP_053239856.1 | -

Genes: WP_026782075.1, WP_026785123.1, WP_036791562.1, WP_084798673.1, WP_026783046.1, WP_026783906.1, WP_053239856.1

Subsystem: Glutamate metabolism